Protein translocation > endoplasmic reticulum > co-translational insertion system > Sec61 subcomplex > subunit alpha
Carica papaya, MapMan bin assignment (PLAZA 5.0)

Identifier: 23.3.1.3.1
Parent bin: Protein translocation > endoplasmic reticulum > co-translational insertion system > Sec61 subcomplex

Genes assigned to this bin (2):
- Cpa.g.sc4.218
- Cpa.g.sc4.226
